Pathway: Carbapenem biosynthesis - Corynebacterium ramonii FRC0011
KEGG pathway cus00332
Organism: Corynebacterium ramonii FRC0011 (Prokaryotes > Bacteria > Actinomycetota > Corynebacterium)
The steps and any description are KEGG's general ones. This genome's genes are matched to them by orthology.
Class: Metabolism > Biosynthesis of other secondary metabolites

Carbapenems are broad-spectrum beta-lactam antibiotics, which are often considered as the antibiotics of last resort. A naturally occurring carbapenem, thienamycin, was first discovered in Streptomyces cattleya. This diagram shows how a simple carbapenem, carbapenem-3-carboxylate, is synthesized from malonyl-CoA and pyrroline-5-carboxylate. For structurally complex carbapenems, such as thienamycin, olivanic acid, epi-thienamycin and carbapenems of the OA-6129 group, uncertainty remains about the mechanism and timing for the inversion of the C-5 carbapenam bridgehead, the desaturation of the C-2/C-3 bond and the attachment of the C-2 and C-6 side chains.

Reactions
- L-Glutamate => L-Glutamyl 5-phosphate. ATP + L-Glutamate <=> ADP + L-Glutamyl 5-phosphate (R00239, EC 2.7.2.11). Catalysed by glutamate 5-kinase: proB (CulFRC11_1659).
- L-Glutamyl 5-phosphate => L-Glutamate 5-semialdehyde. L-Glutamate 5-semialdehyde + Orthophosphate + NADP+ <=> L-Glutamyl 5-phosphate + NADPH + H+ (R03313, EC 1.2.1.41). Catalysed by glutamate-5-semialdehyde dehydrogenase: proA (CulFRC11_1655).

Compounds on the reference map, across all species
CoA; L-Glutamate; Malonyl-CoA; L-Cysteine; L-Proline; Pantetheine; Pantetheine 4'-phosphate; L-Glutamate 5-semialdehyde; L-Glutamyl 5-phosphate; (S)-1-Pyrroline-5-carboxylate; Thienamycin; (5R)-Carbapen-2-em-3-carboxylate; Epithienamycin E; (2S,5S)-trans-Carboxymethylproline; (3S,5S)-Carbapenam-3-carboxylic acid; 8-Dehydroxythienamycin; Northienamycin; OA-6129 B1; OA-6129 B2; N-Acetylthienamycin; Epithienamycin F; OA-6129 A; OA-6129 C; MM 4550; Deacetylepithienamycin F; C20817; C20818; C20819; 2,3-Dihydrothienamycin; C20821; C20822; C20823

Related pathways
- Arginine and proline metabolism
